Pathway: C5-Branched dibasic acid metabolism - Paenibacillus glycanilyticus DQ-1
KEGG pathway pgly00660
Organism: Paenibacillus glycanilyticus DQ-1
Genes are placed on KEGG's reference pathway by orthology. The organism may not use every step.
Only part of this genome's gene assignments is listed here.
Class: Metabolism > Carbohydrate metabolism

[Reactions]
  Pyruvate => (S)-2-Acetolactate. (S)-2-Acetolactate + CO2 <=> 2 Pyruvate (R00226, EC 2.2.1.6). Catalysed by acetolactate synthase I/III small subunit: ilvN (ACR9FF_06860), ilvN (ACR9FF_14450).
  Itaconate <=> Itaconyl-CoA. ATP + Itaconate + CoA <=> ADP + Orthophosphate + Itaconyl-CoA (R02404, EC 6.2.1.5). Catalysed by succinyl-CoA synthetase alpha subunit: sucD (ACR9FF_17220); succinyl-CoA synthetase beta subunit: sucC (ACR9FF_17225).
